Organism: Cucumis sativus L.
Source: MapMan bin assignment (PLAZA 5.0)

Dioxygenase (4):
CsaV3_1G004200, CsaV3_3G042120, CsaV3_3G042130, CsaV3_3G042140

MapMan bin: Lipid metabolism > lipid degradation > fatty acid degradation > alpha-oxidation
Identifier: 5.7.3.4
Parent bin: Lipid metabolism > lipid degradation > fatty acid degradation
Child terms with annotated genes: Lipid metabolism > lipid degradation > fatty acid degradation > alpha-oxidation > alpha dioxygenase (4)
